Organism: Dysgonomonas gadei ATCC BAA-286
Category: Metabolite Pathway / Metabolic
Propagated by homology from SMP0002073

Reactions among these elements
1. Deoxycytidine + Water + Hydrogen Ion => Ammonium + Deoxyuridine; enzyme: cytidine deaminase

Proteins
Cytidine deaminase

Genes in the diagram
HMPREF9455_02310, HMPREF9455_04001, HMPREF9455_02180, HMPREF9455_01738, HMPREF9455_01116

Compounds and other labels in the diagram
5-Thymidylic acid; Adenosine diphosphate; Adenosine triphosphate; Ammonium; Deoxycytidine; Deoxyribose 1-phosphate; Deoxyuridine; Hydrogen Ion; Magnesium; Phosphate; Protein; Thymidine; Thymine; Uracil; Water

Summary
The pathway begins with the introduction of deoxycytidine into the cytosol, either through a nupG symporter or a nupC symporter. Once inside it is deaminated when reacting with a water molecule, a hydrogen ion and a deoxycytidine deaminase resulting in the release of an ammonium and a deoxyuridine. Deoxyuridine can also be imported through a nupG symporter or a nupC symporter. Deoxyuridine can react with an ATP through a deoxyuridine kinase resulting in the release of a ADP , a hydrogen ion and a dUMP. Deoxyuridine can also react with a phosphate through a uracil phosphorylase resulting in the release of a uracil and a deoxy-alpha-D-ribose 1-phosphate. This compound in turn reacts with a thymine through a thymidine phosphorylase resulting in the release of a phosphate and a thymidine. Thymidine in turn reacts with an ATP through a thymidine kinase resulting in a release of an ADP, a hydrogen ion and a dTMP

Pathway: Salvage Pathways of Pyrimidine Deoxyribonucleotides (SMP0475174)